Glycine biosynthesis in Aeromonas sobria

Class: Amino-acid biosynthesis. Proteins placed by automatic annotation (unreviewed entries).

Sub-pathway: glycine from L-serine
Step 1 of 1: glycine hydroxymethyltransferase (EC 2.1.2.1). Genes: glyA (CJP16_17605, A0A2N3ILQ1)
  (6R)-5,10-methylene-5,6,7,8-tetrahydrofolate + glycine + H2O = (6S)-5,6,7,8-tetrahydrofolate + L-serine [RHEA:15481]
